Pyridoxal 5'-phosphate biosynthesis in Arthrobacter rhombi

Class: Cofactor biosynthesis. Proteins placed by automatic annotation (unreviewed entries).

Member: pyridoxal 5'-phosphate synthase (glutamine hydrolyzing) (EC 4.3.3.6). Genes: pdxS (FM101_05910, A0A1R4FUS4)
  aldehydo-D-ribose 5-phosphate + D-glyceraldehyde 3-phosphate + L-glutamine = pyridoxal 5'-phosphate + L-glutamate + phosphate + 3 H2O + H(+) [RHEA:31507]
Member: pyridoxal 5'-phosphate synthase (glutamine hydrolyzing) (EC 4.3.3.6); glutaminase (EC 3.5.1.2). Genes: pdxT (FM101_05890, A0A1R4FUU9)
  aldehydo-D-ribose 5-phosphate + D-glyceraldehyde 3-phosphate + L-glutamine = pyridoxal 5'-phosphate + L-glutamate + phosphate + 3 H2O + H(+) [RHEA:31507]
  L-glutamine + H2O = L-glutamate + NH4(+) [RHEA:15889]
